Organism: Cephalopterus ornatus. Proteins placed by automatic annotation (unreviewed entries).

Sub-pathway: 5-aminolevulinate from glycine
Step 1 of 1: 5-aminolevulinate synthase (EC 2.3.1.37). Genes: Alas1 (CEPORN_R08565, A0A7K5TQQ9)
  succinyl-CoA + glycine + H(+) = 5-aminolevulinate + CO2 + CoA [RHEA:12921]

Sub-pathway: coproporphyrinogen-III from 5-aminolevulinate
Step 1 of 4: porphobilinogen synthase (EC 4.2.1.24). Genes: Alad (CEPORN_R11106, A0A7K5U8C8)
  2 5-aminolevulinate = porphobilinogen + 2 H2O + H(+) [RHEA:24064]
Step 2 of 4: hydroxymethylbilane synthase (EC 2.5.1.61). Genes: Hmbs (CEPORN_R04549, A0A7K5UK75)
  4 porphobilinogen + H2O = hydroxymethylbilane + 4 NH4(+) [RHEA:13185]
Step 3 of 4: uroporphyrinogen-III synthase (EC 4.2.1.75). Genes: Uros (CEPORN_R02148, A0A7K5U7Y6)
  hydroxymethylbilane = uroporphyrinogen III + H2O [RHEA:18965]
Step 4 of 4: uroporphyrinogen decarboxylase (EC 4.1.1.37). Genes: Urod (CEPORN_R02204, A0A7K5UL32)
  uroporphyrinogen III + 4 H(+) = coproporphyrinogen III + 4 CO2 [RHEA:19865]
  uroporphyrinogen I + 4 H(+) = coproporphyrinogen I + 4 CO2 [RHEA:31239]

Sub-pathway: protoporphyrinogen-IX from coproporphyrinogen-III (O2 route)
Step 1 of 1: coproporphyrinogen oxidase (EC 1.3.3.3). Genes: Cpox (CEPORN_R08716, A0A7K5UKB5)
  coproporphyrinogen III + O2 + 2 H(+) = protoporphyrinogen IX + 2 CO2 + 2 H2O [RHEA:18257]

Pathway: protoporphyrin-IX biosynthesis (porphyrin-containing compound metabolism) in Cephalopterus ornatus.
